GDP-alpha-D-mannose biosynthesis in Galleria mellonella

Class: Nucleotide-sugar biosynthesis. Proteins placed by automatic annotation (unreviewed entries).

Sub-pathway: alpha-D-mannose 1-phosphate from D-fructose 6-phosphate
Step 1 of 2: mannose-6-phosphate isomerase (EC 5.3.1.8). Genes: LOC113518867 (A0A6J3CAE1)
  D-mannose 6-phosphate = D-fructose 6-phosphate [RHEA:12356]
Step 2 of 2: phosphomannomutase (EC 5.4.2.8). Genes: LOC113513861 (A0A6J1WP52)
  alpha-D-mannose 1-phosphate = D-mannose 6-phosphate [RHEA:11140]

Not placed at a step:
Other members. Genes: LOC113520298 (A0A6J1WYC6)
